One subsystem of Gut microbiome atlas model msp_1814, a genome-scale metabolic model of unclassified Parabacteroides (metagenomic species pangenome msp_1814): 4 reactions.
The model file names no subsystems; reactions are grouped by the subsystem or pathway that their identifiers have in BiGG, VMH, KEGG or MetaCyc, so a group may be only a fragment of its pathway.

1. CTP:choline-phosphate cytidylyltransferase, EC 2.7.7.15
   CTP + H+ + 2-Trimethylaminoethylphosphonate ⇌ PPi + CMP-2-trimethylaminoethylphosphonate  (cytosol)

2. (2-Aminoethyl)phosphonate:pyruvate aminotransferase, EC 2.6.1.37
   Pyruvate + Ciliatine ⇌ L-Alanine + Phosphonoacetaldehyde  (cytosol)

3. 2-Phosphonoacetaldehyde phosphonohydrolase, EC 3.11.1.1
   H2O + Phosphonoacetaldehyde → Phosphate + Acetaldehyde  (cytosol)

4. acetyl-CoA:demethylphosphinothricin N-acetyltransferase, EC 2.3.1.-, 2.3.1.183
   Acetyl-CoA + Demethylphosphinothricin ⇌ CoA + N-Adpt  (cytosol)

Subsystem: Phosphonate and phosphinate metabolism